KBase model GCF_000800805.1: Porphyrin and chlorophyll metabolism
Organism: Candidatus Methanoplasma termitum
29 reactions and 15 genes.
The model file names no subsystems; reactions are grouped by the subsystem or pathway that their identifiers have in BiGG, VMH, KEGG or MetaCyc, so a group may be only a fragment of its pathway.

- S-Adenosyl-L-methionine + Precorrin 2 ⇌ S-Adenosyl-homocysteine + H+ + Precorrin 3A in the cytosol. S-Adenosyl-L-methionine:precorrin-4 C20-methyltransferase (EC 2.1.1.130), encoded by cobI [Mpt1_RS03540].
- S-Adenosyl-L-methionine + Cobalt-precorrin 4 ⇌ S-Adenosyl-homocysteine + H+ + Cobalt-precorrin 5 in the cytosol. cobalt-precorrin-4 methyltransferase (EC 2.1.1.133), encoded by cobM [Mpt1_RS03535].
- S-Adenosyl-L-methionine + Precorrin 4 ⇌ S-Adenosyl-homocysteine + H+ + Precorrin 5 in the cytosol. S-adenosyl-L-methionine:precorrin-4 C11 methyltransferase (EC 2.1.1.133), encoded by cobM [Mpt1_RS03535].
- S-Adenosyl-L-methionine + Precorrin 3B ⇌ S-Adenosyl-homocysteine + 2 H+ + Precorrin 4 in the cytosol. S-Adenosyl-L-methionine:precorrin-3B C17-methyltransferase (EC 2.1.1.131), encoded by cobJ [Mpt1_RS03530].
- S-Adenosyl-L-methionine + Cobalt-precorrin 3 ⇌ S-Adenosyl-homocysteine + Cobalt-precorrin 4 in the cytosol. precorrin-3B C17-methyltransferase (EC 2.1.1.131), encoded by cobJ [Mpt1_RS03530].
- ATP + H+ + Cob(I)yrinate diamide ⇌ Triphosphate + Adenosyl cobyrinate diamide in the cytosol. ATP:cob(I)yrinic acid-a,c-diamide Cobeta-adenosyltransferase (EC 2.5.1.17), encoded by cobO [Mpt1_RS01715].
- ATP + H+ + Cobinamide ⇌ Triphosphate + Adenosyl cobinamide in the cytosol. ATP:cobinamide Cobeta-adenosyltransferase (EC 2.5.1.17), encoded by cobO [Mpt1_RS01715].
- ATP + 1-Aminopropan-2-ol + Adenosylcobyric acid ⇌ ADP + Phosphate + H+ + Adenosyl cobinamide in the cytosol. adenosylcobyric acid:(R)-1-aminopropan-2-ol ligase (ADP-forming) (EC 6.3.1.10), encoded by cbiB [Mpt1_RS01125].
- ATP + Adenosyl cobinamide → ADP + H+ + Adenosyl cobinamide phosphate in the cytosol. Adenosyl cobinamide kinase (EC 2.7.1.156), no gene assigned.
- ATP + (R)-1-Aminopropan-2-yl phosphate + Adenosylcobyric acid ⇌ ADP + Phosphate + H+ + Adenosyl cobinamide phosphate in the cytosol. adenosylcobyric acid:(R)-1-aminopropan-2-yl phosphate ligase (EC 6.3.1.10), encoded by cbiB [Mpt1_RS01125].
- GTP + Adenosyl cobinamide phosphate → PPi + H+ + Adenosylcobinamide-GDP in the cytosol. Adenosyl cobinamide phosphate guanyltransferase (EC 2.7.7.62), no gene assigned.
- alpha-Ribazole + Adenosylcobinamide-GDP → H+ + GMP + Calomide in the cytosol. Adenosylcobalamin 5'-phosphate synthase (EC 2.7.8.26), no gene assigned.
- 4 H2O + 4 ATP + 4 L-Glutamine + Adenosyl cobyrinate diamide ⇌ 4 ADP + 4 Phosphate + 4 L-Glutamate + 4 H+ + Adenosylcobyric acid in the cytosol. adenosylcobyric acid synthase (glutamine-hydrolysing) (EC 6.3.5.10), encoded by Mpt1_RS03295 and Mpt1_RS03300.
- ATP + L-Glutamate + tRNA-Glu → PPi + AMP + H+ + L-Glutamyl-tRNA-Glu in the cytosol. L-Glutamate:tRNA(Glu) ligase (AMP-forming) (EC 6.1.1.17, 6.1.1.24), encoded by Mpt1_RS03445.
- NADPH + H+ + L-Glutamyl-tRNA-Glu ⇌ NADP + L-Glutamate1-semialdehyde + tRNA-Glu in the cytosol. L-glutamate-semialdehyde: NADP+ oxidoreductase(L-glutamyl-tRNA(Glu)-forming) (EC 1.2.1.70), encoded by hemA [Mpt1_RS03495].
- 5-Aminolevulinate ⇌ L-Glutamate1-semialdehyde in the cytosol. (S)-4-Amino-5-oxopentanoate 4,5-aminomutase (EC 5.4.3.8), encoded by Mpt1_RS03485.
- 2 5-Aminolevulinate → 2 H2O + H+ + Porphobilinogen in the cytosol. 5-aminolevulinate hydro-lyase (adding 5-aminolevulinate and cyclizing; porphobilinogen-forming) (EC 4.2.1.24), encoded by hemB [Mpt1_RS03490].
- H2O + 4 Porphobilinogen → 4 NH3 + Hydroxymethylbilane in the cytosol. porphobilinogen:(4-[2-carboxyethyl]-3-[carboxymethyl]pyrrol-2-yl)methyltransferase (hydrolysing) (EC 2.5.1.61, 4.3.1.8), encoded by hemC [Mpt1_RS03480].
- Hydroxymethylbilane → H2O + UroporphyrinogenIII in the cytosol. Hydroxymethylbilane hydro-lyase(cyclizing) (EC 4.2.1.75), no gene assigned.
- 4 H+ + UroporphyrinogenIII → 4 CO2 + CoproporphyrinogenIII in the cytosol. Uroporphyrinogen-III carboxy-lyase (EC 4.1.1.37), no gene assigned.
- O2 + 2 H+ + CoproporphyrinogenIII → 2 H2O + 2 CO2 + ProtoporphyrinogenIX in the cytosol. Coproporphyrinogen:oxygen oxidoreductase(decarboxylating) (EC 1.3.3.3), no gene assigned.
- H+ + L-Threonine phosphate → CO2 + (R)-1-Aminopropan-2-yl phosphate in the cytosol. L-threonine-O-3-phosphate carboxy-lyase (EC 4.1.1.81), encoded by Mpt1_RS01120.
- 2 H+ + Cobalt-precorrin 8 ⇌ Cobyrinate in the cytosol. precorrin-8X methylmutase (EC 5.4.1.2, 5.4.99.60), encoded by Mpt1_RS03525.
- Nicotinate ribonucleotide + Dimethylbenzimidazole ⇌ H+ + Niacin + alpha-Ribazole 5'-phosphate in the cytosol. Nicotinate-nucleotide:dimethylbenzimidazole phospho-D-ribosyltransferase (EC 2.4.2.21), encoded by cobT [Mpt1_RS01145].
- H2O + alpha-Ribazole 5'-phosphate → Phosphate + alpha-Ribazole in the cytosol. alpha-ribazole 5-phosphate phosphatase (EC 3.1.3.73), no gene assigned.
- 3 H+ + Precorrin 8 ⇌ Hydrogenobyrinate in the cytosol. Precorrin 8X 11,12-methylmutase (EC 5.4.1.2, 5.4.99.61), encoded by Mpt1_RS03525.
- NAD + Precorrin 2 → NADH + 2 H+ + Sirohydrochlorin in the cytosol. S-Adenosyl-L-methionine:uroporphyrin-III C-methyltransferase (EC 1.3.1.76), no gene assigned.
- Sirohydrochlorin + Fe2+ → 2 H+ + Siroheme in the cytosol. S-Adenosyl-L-methionine:uroporphyrin-III C-methyltransferase (EC 4.99.1.4), no gene assigned.
- Protoporphyrin + Fe2+ → Heme + 2 H+ in the cytosol. protoheme ferro-lyase (protoporphyrin-forming) (EC 4.99.1.1), no gene assigned.